Protoheme biosynthesis in Balneicella halophila

Class: Porphyrin-containing compound metabolism. Proteins placed by automatic annotation (unreviewed entries).

Sub-pathway: protoheme from protoporphyrin-IX
Step 1 of 1: protoporphyrin ferrochelatase (EC 4.98.1.1); coproporphyrin ferrochelatase (EC 4.99.1.9). Genes: hemH (C7377_1571, A0A7L4UN11)
  heme b + 2 H(+) = protoporphyrin IX + Fe(2+) [RHEA:22584]
  Fe-coproporphyrin III + 2 H(+) = coproporphyrin III + Fe(2+) [RHEA:49572]
